Organism: Antarcticibacterium flavum. Proteins placed by automatic annotation (unreviewed entries).

Other members. Genes: FHG64_07795 (A0A5B7X3W8)

Pathway: purine nucleoside salvage (purine metabolism) in Antarcticibacterium flavum.
